phaeogem Pelvetia canaliculata: adenosine nucleotides degradation I
Organism: Pelvetia canaliculata
8 reactions and 36 genes.

1. AMP aminohydrolase
   H+ + AMP + H2O => IMP + ammonium  (cytosol)
   Genes: (P_canaliculata_contig1390_5014_1 and P_canaliculata_contig3279_14176_1) or (P_canaliculata_contig3279_14176_1) or (P_canaliculata_contig1390_5014_1)

2. IMP:NAD+ oxidoreductase
   IMP + H2O + NAD+ <=> XMP + NADH + H+  (cytosol)
   Genes: (P_canaliculata_contig25004_11940_1) or (P_canaliculata_contig4456_16723_1) or (P_canaliculata_contig7961_21643_1) or (P_canaliculata_contig10529_723_1) or (P_canaliculata_contig25004_11940_1 and P_canaliculata_contig7961_21643_1) or (P_canaliculata_contig276_12751_1) or (P_canaliculata_contig44_16611_1)

3. Xanthosine 5'-phosphate phosphohydrolase
   XMP + H2O => xanthosine + phosphate  (cytosol)
   Genes: (P_canaliculata_contig16110_7560_1) or (P_canaliculata_contig43383_16491_1) or (P_canaliculata_contig7618_21246_1) or (P_canaliculata_contig16491_7936_1) or (P_canaliculata_contig13713_4784_1) or (P_canaliculata_contig18278_9244_1) or (P_canaliculata_contig39260_15620_1) or (P_canaliculata_contig439_16590_1) or (P_canaliculata_contig12_2590_1) or (P_canaliculata_contig7703_21353_1 and P_canaliculata_contig1531_6676_1) or (P_canaliculata_contig112219_1581_1) or (P_canaliculata_contig15211_6571_1) or (P_canaliculata_contig9526_23553_1) or (P_canaliculata_contig91129_23070_1)

4. purine nucleosidase
   xanthosine + H2O => D-ribofuranose + xanthine  (cytosol)
   Genes: (P_canaliculata_contig48324_17416_1) or (P_canaliculata_contig4466_16744_1) or (P_canaliculata_contig63180_19689_1) or (P_canaliculata_contig1600_7447_1 and P_canaliculata_contig48324_17416_1) or (P_canaliculata_contig2_10007_1) or (P_canaliculata_contig65197_19922_1)

5. xanthine:NAD+ oxidoreductase
   xanthine + NAD+ + H2O <=> urate + NADH + H+  (cytosol)
   Genes: (P_canaliculata_contig117519_2273_1 and P_canaliculata_contig34969_14689_1 and P_canaliculata_contig165652_8013_1 and P_canaliculata_contig6036_19311_1) or (P_canaliculata_contig6036_19312_1) or (P_canaliculata_contig34969_14689_1) or (P_canaliculata_contig6036_19311_1)

6. Inosine 5'-monophosphate phosphohydrolase
   IMP + H2O => inosine + phosphate  (cytosol)
   Genes: (P_canaliculata_contig15211_6571_1) or (P_canaliculata_contig12_2590_1) or (P_canaliculata_contig13713_4784_1) or (P_canaliculata_contig88026_22661_1 and P_canaliculata_contig12145_2804_1) or (P_canaliculata_contig43383_16491_1) or (P_canaliculata_contig16110_7560_1) or (P_canaliculata_contig18278_9244_1) or (P_canaliculata_contig7618_21246_1) or (P_canaliculata_contig16491_7936_1) or (P_canaliculata_contig39260_15620_1) or (P_canaliculata_contig439_16590_1) or (P_canaliculata_contig7703_21353_1 and P_canaliculata_contig1531_6676_1) or (P_canaliculata_contig112219_1581_1) or (P_canaliculata_contig9526_23553_1) or (P_canaliculata_contig91129_23070_1)

7. inosine nucleosidase
   inosine + H2O => D-ribofuranose + hypoxanthine  (cytosol)
   Genes: P_canaliculata_contig2_10007_1

8. Xanthine:NAD+ oxidoreductase
   hypoxanthine + NAD+ + H2O => xanthine + NADH + H+  (cytosol)
   Genes: (P_canaliculata_contig6036_19311_1) or (P_canaliculata_contig6036_19312_1) or (P_canaliculata_contig34969_14689_1) or (P_canaliculata_contig117519_2273_1 and P_canaliculata_contig34969_14689_1 and P_canaliculata_contig165652_8013_1 and P_canaliculata_contig6036_19311_1)

Genes: P_canaliculata_contig1390_5014_1, P_canaliculata_contig3279_14176_1, P_canaliculata_contig25004_11940_1, P_canaliculata_contig4456_16723_1, P_canaliculata_contig7961_21643_1, P_canaliculata_contig10529_723_1, P_canaliculata_contig276_12751_1, P_canaliculata_contig44_16611_1, P_canaliculata_contig2_10007_1, P_canaliculata_contig15211_6571_1, P_canaliculata_contig12_2590_1, P_canaliculata_contig13713_4784_1, P_canaliculata_contig88026_22661_1, P_canaliculata_contig12145_2804_1, P_canaliculata_contig43383_16491_1, P_canaliculata_contig16110_7560_1, P_canaliculata_contig18278_9244_1, P_canaliculata_contig7618_21246_1, P_canaliculata_contig16491_7936_1, P_canaliculata_contig39260_15620_1, P_canaliculata_contig439_16590_1, P_canaliculata_contig7703_21353_1, P_canaliculata_contig1531_6676_1, P_canaliculata_contig112219_1581_1, P_canaliculata_contig9526_23553_1, P_canaliculata_contig91129_23070_1, P_canaliculata_contig6036_19311_1, P_canaliculata_contig6036_19312_1, P_canaliculata_contig34969_14689_1, P_canaliculata_contig117519_2273_1, P_canaliculata_contig165652_8013_1, P_canaliculata_contig48324_17416_1, P_canaliculata_contig4466_16744_1, P_canaliculata_contig63180_19689_1, P_canaliculata_contig1600_7447_1, P_canaliculata_contig65197_19922_1